# Base excision repair - Mesomycoplasma ovipneumoniae
KEGG pathway moe03410
Organism: Mesomycoplasma ovipneumoniae (Prokaryotes > Bacteria > Mycoplasmatota > Mesomycoplasma)
Derived from the reference map by orthology, which does not show that the pathway is active here.
Only part of this genome's gene assignments is listed here.
Class: Genetic Information Processing > Replication and repair

Base excision repair (BER) is the predominant DNA damage repair pathway for the processing of small base lesions, derived from oxidation and alkylation damages. BER is normally defined as DNA repair initiated by lesion-specific DNA glycosylases and completed by either of the two sub-pathways: short-patch BER where only one nucleotide is replaced and long-patch BER where 2-13 nucleotides are replaced. Each sub-pathway of BER relies on the formation of protein complexes that assemble at the site of the DNA lesion and facilitate repair in a coordinated fashion. This process of complex formation appears to provide an increase in specificity and efficiency to the BER pathway, thereby facilitating the maintenance of genome integrity by preventing the accumulation of highly toxic repair intermediates.

Genes:
  nfo_2 (NCTC10151_00748): deoxyribonuclease IV [K01151; EC 3.1.21.2]
  lig (NCTC10151_00634): DNA ligase (NAD+) [K01972; EC 6.5.1.2]
  ung (NCTC10151_00095): uracil-DNA glycosylase [K03648; EC 3.2.2.27]
  nei (NCTC10151_00633): formamidopyrimidine-DNA glycosylase [K10563; EC 3.2.2.23, 4.2.99.18]
